Urate degradation in Toxostoma redivivum

Class: Purine metabolism. Proteins placed by automatic annotation (unreviewed entries).

Sub-pathway: (S)-allantoin from urate
Step 1 of 3: factor independent urate hydroxylase (EC 1.7.3.3). Genes: Uox (TOXRED_R07907, A0A7K5JCJ2)
  urate + O2 + H2O = 5-hydroxyisourate + H2O2 [RHEA:21368]
